Carbohydrate-active enzymes of one genome, by CAZy family (locus or protein name [GenBank protein]).
Glycoside Hydrolases (GH) in 35 proteins; GlycosylTransferases (GT) in 35 proteins; Polysaccharide Lyases (PL) in 2 proteins; Carbohydrate Esterases (CE) in 11 proteins; Carbohydrate-Binding Modules (CBM) in 14 proteins

GH1 (6): BWL10_12435 [UDB50133.1]; BWL10_04800 [UDB52220.1]; BWL10_14330 [UDB50482.1]; BWL10_09840 (BglA) [UDB53167.1]; BWL10_03025 [UDB51908.1]; BWL10_04670 [UDB52194.1]
GH3 (1): BWL10_03385 [UDB51971.1]
GH4 (4): BWL10_14280 [UDB50473.1]; BWL10_04980 (LicH) [UDB52254.1]; BWL10_00830 [UDB51510.1]; BWL10_00800 (LicH) [UDB51504.1]
GH5 (1): BWL10_15385 [UDB50681.1]
GH9+CBM3 (1): BWL10_15400 [UDB50684.1]
GH10 (1): BWL10_15390 [UDB50682.1]
GH11 (1): BWL10_13885 [UDB50403.1]
GH13 (1): BWL10_00505 (TreC) [UDB51447.1]
GH16 (1): BWL10_01625 [UDB51647.1]
GH23 (2): BWL10_13795 [UDB50385.1]; BWL10_17730 [UDB51119.1]
GH28 (1): BWL10_07315 [UDB52693.1]
GH30 (1): BWL10_14300 [UDB50476.1]
GH32 (1): BWL10_05210 [UDB52296.1]
GH38 (1): BWL10_02995 (MngB) [UDB51902.1]
GH42 (1): BWL10_04430 [UDB52148.1]
GH43+CBM6 (1): BWL10_14295 [UDB50475.1]
GH43+CBM91 (1): BWL10_13865 [UDB50399.1]
GH48 (1): BWL10_15395 [UDB50683.1]
GH51 (1): BWL10_09700 [UDB49633.1]
GH53 (1): BWL10_04435 [UDB52149.1]
GH73 (2): BWL10_11150 [UDB49897.1]; BWL10_06180 [UDB52479.1]
GH105 (1): BWL10_08945 [UDB52969.1]
GH126 (1): BWL10_01995 [UDB51711.1]
GH171 (1): BWL10_03390 [UDB51972.1]
GT1 (1): BWL10_06775 [UDB52592.1]
GT2 (14): BWL10_13545 [UDB50338.1]; BWL10_08785 [UDB52940.1]; BWL10_06095 [UDB52462.1]; BWL10_00690 [UDB51483.1]; BWL10_05235 [UDB52301.1]; BWL10_00745 [UDB51494.1]; BWL10_06860 [UDB52607.1]; BWL10_06875 [UDB52610.1]; BWL10_05450 [UDB52341.1]; BWL10_06295 [UDB52499.1]; BWL10_06505 [UDB52540.1]; BWL10_00180 [UDB51385.1]; BWL10_01980 [UDB51708.1]; BWL10_05280 [UDB53116.1]
GT4 (6): BWL10_13125 (BshA) [UDB50262.1]; BWL10_06200 [UDB52482.1]; BWL10_06270 [UDB52495.1]; BWL10_06865 [UDB52608.1]; BWL10_06855 [UDB52606.1]; BWL10_06300 [UDB53128.1]
GT26 (1): BWL10_06190 [UDB52480.1]
GT28 (2): BWL10_13380 [UDB50306.1]; BWL10_16115 (MurG) [UDB50820.1]
GT51 (4): BWL10_13190 [UDB50274.1]; BWL10_05500 [UDB52350.1]; BWL10_18380 [UDB51243.1]; BWL10_08055 [UDB52828.1]
GT119 (3): BWL10_05175 [UDB52289.1]; BWL10_16120 (SpovE) [UDB50821.1]; BWL10_16310 (FtsW) [UDB50856.1]
GT122 (1): BWL10_06870 [UDB52609.1]
GTnc (3): BWL10_05310 [UDB52314.1]; BWL10_00750 [UDB51495.1]; BWL10_00740 [UDB51493.1]
PL1 (1): BWL10_04920 [UDB52242.1]
PL9 (1): BWL10_04995 [UDB52257.1]
CE4 (6): BWL10_11480 [UDB49955.1]; BWL10_15325 [UDB50669.1]; BWL10_11440 [UDB53187.1]; BWL10_00405 (PdaA) [UDB51429.1]; BWL10_06810 [UDB52597.1]; BWL10_03430 (PdaB) [UDB51977.1]
CE7 (1): BWL10_02525 [UDB51812.1]
CE8 (1): BWL10_13980 [UDB50420.1]
CE9 (1): BWL10_06600 (NagA) [UDB52559.1]
CE12 (1): BWL10_00290 [UDB51407.1]
CE14 (1): BWL10_13120 (Bshb1) [UDB50261.1]
CBM50 (7): BWL10_12810 [UDB50202.1]; BWL10_12845 [UDB50209.1]; BWL10_10485 [UDB49771.1]; BWL10_10630 (SafA) [UDB49798.1]; BWL10_17400 [UDB51061.1]; BWL10_08360 [UDB52883.1]; BWL10_16695 [UDB50928.1]
CBM50+CBM50 (2): BWL10_13765 [UDB50380.1]; BWL10_18680 [UDB51297.1]
CBM50+CBM50+CBM50+CBM50 (1): BWL10_13680 [UDB50364.1]
CBM50+CBM50+GH18 (1): BWL10_04240 [UDB52114.1]

This is Bacillus safensis BcP62.